A KEGG organism pathway
Organism: Borrelia turdi (Prokaryotes > Bacteria > Spirochaetota > Borreliella)
The steps and any description are KEGG's general ones. This genome's genes are matched to them by orthology.
Only part of this genome's gene assignments is listed here.

Reactions
Glycine => L-Serine. 5,10-Methylenetetrahydrofolate + Glycine + H2O <=> Tetrahydrofolate + L-Serine (R00945, EC 2.1.2.1). Catalysed by glycine hydroxymethyltransferase: glyA (QIA31_03510).

The pathway described above: Glyoxylate and dicarboxylate metabolism - Borrelia turdi
KEGG pathway btud00630
Class: Metabolism > Carbohydrate metabolism
